Organism: Dyella solisilvae. Proteins placed by automatic annotation (unreviewed entries).

Sub-pathway: precorrin-2 from uroporphyrinogen III
Step 1 of 1: uroporphyrinogen-III C-methyltransferase (EC 2.1.1.107); precorrin-2 dehydrogenase (EC 1.3.1.76); sirohydrochlorin ferrochelatase (EC 4.99.1.4). Genes: cobA (DVT68_01610, A0A370KAA3)
  uroporphyrinogen III + 2 S-adenosyl-L-methionine = precorrin-2 + 2 S-adenosyl-L-homocysteine + H(+) [RHEA:32459]
  precorrin-2 + NAD(+) = sirohydrochlorin + NADH + 2 H(+) [RHEA:15613]
  siroheme + 2 H(+) = sirohydrochlorin + Fe(2+) [RHEA:24360]

Sub-pathway: sirohydrochlorin from precorrin-2
Step 1 of 1: precorrin-2 dehydrogenase (EC 1.3.1.76). Genes: cobA (DVT68_03005, A0A370KAY7)
  precorrin-2 + NAD(+) = sirohydrochlorin + NADH + 2 H(+) [RHEA:15613]

Pathway: siroheme biosynthesis (porphyrin-containing compound metabolism) in Dyella solisilvae.
